# Protein biosynthesis > organelle machinery > mitochondrial ribosome > large ribosomal subunit proteome > component mtRPL27

Organism: Helianthus annuus
Source: MapMan bin assignment (PLAZA 5.0)

Genes assigned to this bin (2):
- HanXRQChr08g0221901
- HanXRQChr05g0135391

Identifier: 17.7.1.1.24
Parent bin: Protein biosynthesis > organelle machinery > mitochondrial ribosome > large ribosomal subunit proteome
